Organism: Rattus norvegicus (translated from human by orthology)

Regulation collected from pathway and interaction resources:
Signalling regulators without a cited paper, each activates [this gene product]: A6IDC6, A6KM34, Acvr2b, Csnk1g2, Dyrk2, Npr2, Prkcq [Wang]
Binding partners, no direction known: [this gene product] [HINT, HPRD, Lit-BM-17; PMID 11331580, 26611359, 22493164]; Thap1 [HuRI, IntAct; PMID 25416956, 32296183]; Tle5 [HuRI, InnateDB; PMID 25416956]; Ube2d3 [HINT, SPIKE; PMID 34017102, 19549727]

Target: A0A8I6A8Z6
Identifier: A0A8I6A8Z6